One subsystem of KBase model GCF_000015265.1, a genome-scale metabolic model of Nocardioides sp. JS614: 3 reactions and 8 genes.
The model file names no subsystems; reactions are grouped by the subsystem or pathway that their identifiers have in BiGG, VMH, KEGG or MetaCyc, so a group may be only a fragment of its pathway.

- 3 NADH + 5 H+ + Nitrite -> 2 H2O + 3 NAD + NH3 in the cytosol. ammonium-hydroxide:NADP+ oxidoreductase (EC 1.6.6.-, 1.7.1.15, 1.7.1.4), encoded by NOCA_RS22575 and NOCA_RS21835 and NOCA_RS03175 and NOCA_RS03190 and NOCA_RS03180 and NOCA_RS03185.
- H+ + H2CO3 <-> H2O + CO2 in the cytosol. carbonate hydro-lyase (carbon-dioxide-forming) (EC 4.2.1.1), encoded by NOCA_RS03220 and NOCA_RS16435. KEGG R00132.
- 3 NADPH + 5 H+ + Nitrite -> 2 H2O + 3 NADP + NH3 in the cytosol. Nitrite reductase (NAD(P)H) (EC 1.7.1.4), encoded by (NOCA_RS03180 and NOCA_RS03185) or (NOCA_RS03190 and NOCA_RS21835).

Subsystem: Nitrogen metabolism